Lipoprotein biosynthesis (signal peptide cleavage) in Paracoccus chinensis

Class: Protein modification. Proteins placed by automatic annotation (unreviewed entries).

Other members. Genes: lspA (SAMN04487971_11195, A0A1G9KDE0), lspA (SAMN04487971_11911, A0A1G9M8T5), lspA (SAMN04487971_1408, A0A1G9NZW1)
